Organism: Dioscorea dumetorum
Source: MapMan bin assignment (PLAZA 5.0)

Terpenoids (104):
DDU002G0172, DDU002G0361, DDU047G0035, DDU049G0112, DDU049G0251, DDU049G0500, DDU076G0010, DDU088G0010, DDU152G0054, DDU216G0001, DDU217G0010, DDU222G0036, DDU244G0020, DDU271G0002, DDU272G0576, DDU273G0361, DDU274G0063, DDU274G0075, DDU274G0208, DDU274G0647, DDU291G0013, DDU298G0002, DDU314G0195, DDU314G0216, DDU319G0012,
DDU352G0012, DDU360G0006, DDU360G0022, DDU375G0022, DDU389G0108, DDU407G0011, DDU407G0694, DDU430G0002, DDU430G0089, DDU430G0091, DDU431G0017, DDU432G0004, DDU441G0049, DDU444G0060, DDU444G0085, DDU445G0108, DDU454G0003, DDU457G0006, DDU459G0013, DDU468G0004, DDU469G0022, DDU470G0008, DDU477G0184, DDU478G0015, DDU486G0043,
DDU486G0110, DDU507G0014, DDU509G0032, DDU509G0206, DDU509G0268, DDU509G0279, DDU509G0283, DDU509G0285, DDU512G0238, DDU512G0285, DDU524G0098, DDU524G0518, DDU544G0016, DDU547G0002, DDU547G0012, DDU550G0354, DDU556G0178, DDU556G0730, DDU565G0260, DDU582G0018, DDU599G0033, DDU599G0034, DDU613G0078, DDU613G0138, DDU637G0007,
DDU637G0016, DDU637G0066, DDU637G0126, DDU689G0237, DDU689G0416, DDU693G0011, DDU693G0455, DDU693G0503, DDU693G0736, DDU727G0018, DDU728G0003, DDU736G0004, DDU739G0429, DDU739G0439, DDU739G0490, DDU739G0547, DDU765G0016, DDU775G0297, DDU783G0005, DDU801G0173, DDU801G0214, DDU801G0220, DDU801G0321, DDU817G0006, DDU865G0003,
DDU865G0005, DDU879G0579, DDU888G0038, DDU915G0006

Phenolics (107):
DDU811G0006, DDU469G0123, DDU022G0015, DDU727G0004, DDU027G0105, DDU274G0218, DDU693G0460, DDU613G0601, DDU874G0010, DDU615G0030, DDU014G0026, DDU689G0445, DDU559G0011, DDU801G0235, DDU791G0006, DDU512G0375, DDU512G0359, DDU550G0092, DDU549G0014, DDU800G0035, DDU473G0021, DDU611G0027, DDU103G0001, DDU512G0229, DDU689G0102,
DDU521G0123, DDU191G0011, DDU801G0376, DDU801G0057, DDU727G0024, DDU512G0347, DDU512G0195, DDU252G0052, DDU512G0068, DDU047G0013, DDU791G0004, DDU272G0368, DDU728G0008, DDU274G0527, DDU613G0614, DDU550G0725, DDU754G0002, DDU727G0008, DDU238G0011, DDU088G0037, DDU047G0029, DDU193G0008, DDU791G0025, DDU512G0117, DDU650G0016,
DDU407G0393, DDU727G0015, DDU179G0017, DDU274G0156, DDU556G0078, DDU791G0029, DDU237G0003, DDU512G0173, DDU755G0009, DDU274G0469, DDU612G0076, DDU088G0069, DDU512G0041, DDU754G0005, DDU256G0312, DDU274G0581, DDU613G0067, DDU687G0006, DDU801G0281, DDU811G0004, DDU727G0005, DDU914G0249, DDU189G0014, DDU727G0002, DDU811G0003,
DDU739G0604, DDU791G0037, DDU556G1118, DDU606G0039, DDU743G0031, DDU477G0055, DDU755G0005, DDU642G0005, DDU775G0357, DDU727G0019, DDU407G0534, DDU059G0010, DDU512G0138, DDU283G0002, DDU811G0002, DDU273G0304, DDU027G0125, DDU473G0067, DDU282G0007, DDU512G0358, DDU801G0030, DDU512G0076, DDU470G0018, DDU727G0016, DDU088G0031,
DDU461G0007, DDU725G0006, DDU550G0371, DDU801G0494, DDU619G0013, DDU014G0030, DDU775G0305

Betaines (1):
DDU500G0040

MapMan bin: Secondary metabolism
Identifier: 9
Child terms with annotated genes: Secondary metabolism > terpenoids (104); Secondary metabolism > phenolics (107); Secondary metabolism > betaines (1)
